Biotin biosynthesis in Photorhabdus asymbiotica subsp. asymbiotica ATCC 43949

Class: Cofactor biosynthesis. Proteins placed by automatic annotation (unreviewed entries).

Sub-pathway: 7,8-diaminononanoate from 8-amino-7-oxononanoate (SAM route)
Step 1 of 1: adenosylmethionine--8-amino-7-oxononanoate transaminase (EC 2.6.1.62). Genes: bioA (PAU_02941, C7BRZ9)
  (8S)-8-amino-7-oxononanoate + S-adenosyl-L-methionine = S-adenosyl-4-methylsulfanyl-2-oxobutanoate + (7R,8S)-7,8-diammoniononanoate [RHEA:16861]

Sub-pathway: biotin from 7,8-diaminononanoate
Step 1 of 2: dethiobiotin synthase (EC 6.3.3.3). Genes: ynfK (PAU_02183, C7BK35), bioD (PAU_02937, C7BRZ5)
  (7R,8S)-7,8-diammoniononanoate + CO2 + ATP = (4R,5S)-dethiobiotin + ADP + phosphate + 3 H(+) [RHEA:15805]
Step 2 of 2: biotin synthase (EC 2.8.1.6). Genes: bioB (PAU_02940, C7BRZ8)
  (4R,5S)-dethiobiotin + (sulfur carrier)-SH + 2 reduced [2Fe-2S]-[ferredoxin] + 2 S-adenosyl-L-methionine = (sulfur carrier)-H + biotin + 2 5'-deoxyadenosine + 2 L-methionine + 2 oxidized [2Fe-2S]-[ferredoxin] [RHEA:22060]

Not placed at a step:
Member: enoyl-[acyl-carrier-protein] reductase (NADH) (EC 1.3.1.9). Genes: fabI (PAU_01942, C7BHT7)
  a 2,3-saturated acyl-[ACP] + NAD(+) = a (2E)-enoyl-[ACP] + NADH + H(+) [RHEA:10240]
Member: malonyl-[acyl-carrier protein] O-methyltransferase (EC 2.1.1.197). Genes: bioC (PAU_02938, C7BRZ6)
  malonyl-[ACP] + S-adenosyl-L-methionine = malonyl-[ACP] methyl ester + S-adenosyl-L-homocysteine [RHEA:17105]
Member: 8-amino-7-oxononanoate synthase (EC 2.3.1.47). Genes: bioF (PAU_02939, C7BRZ7)
  6-carboxyhexanoyl-[ACP] + L-alanine + H(+) = (8S)-8-amino-7-oxononanoate + holo-[ACP] + CO2 [RHEA:42288]
Member: pimeloyl-[acyl-carrier protein] methyl ester esterase (EC 3.1.1.85). Genes: bioH (PAU_00148, C7BGR2)
  6-carboxyhexanoyl-[ACP] methyl ester + H2O = 6-carboxyhexanoyl-[ACP] + methanol + H(+) [RHEA:42700]
